# Novobiocin biosynthesis - Cronobacter malonaticus LMG 23826
KEGG pathway cmj00401
Organism: Cronobacter malonaticus LMG 23826 (Prokaryotes > Bacteria > Enterobacteria > Cronobacter)
Genes are placed on KEGG's reference pathway by orthology. The organism may not use every step.
Class: Metabolism > Biosynthesis of other secondary metabolites

[Reactions]
L-Tyrosine <=> 3-(4-Hydroxyphenyl)pyruvate. L-Tyrosine + 2-Oxoglutarate <=> 3-(4-Hydroxyphenyl)pyruvate + L-Glutamate (R00734, EC 2.6.1.1, 2.6.1.57, 2.6.1.9). Catalysed by aspartate aminotransferase: AFK66_012600; histidinol-phosphate aminotransferase: AFK66_006990; aromatic-amino-acid transaminase: AFK66_002155.
Prephenate => 3-(4-Hydroxyphenyl)pyruvate. Prephenate + NAD+ <=> 3-(4-Hydroxyphenyl)pyruvate + CO2 + NADH + H+ (R01728, EC 1.3.1.12). Catalysed by chorismate mutase / prephenate dehydrogenase: tyrA (AFK66_004250).
